EMBL GEMs Desulfitibacter alkalitolerans DSM 16504: Glutamate metabolism
Organism: Desulfitibacter alkalitolerans DSM 16504
7 reactions and 12 genes.
The model file names no subsystems; reactions are grouped by the subsystem or pathway that their identifiers have in BiGG, VMH, KEGG or MetaCyc, so a group may be only a fragment of its pathway.

1. Glutamine synthetase (GLNS), EC 6.3.1.2
   ATP + L-Glutamate + Ammonium => ADP + L-Glutamine + H+ + Phosphate  (cytosol)
   Genes: WP_028308550.1 or WP_051533833.1

2. Glutaminase (GLUN), EC 6.3.5.5
   L-Glutamine + H2O => L-Glutamate + Ammonium  (cytosol)
   Genes: WP_028309692.1

3. Glutamate Decarboxylase (GLUDC), EC 4.1.1.15
   L-Glutamate + H+ => 4-Aminobutanoate + CO2  (cytosol)
   Genes: WP_028306949.1

4. Glutamate dehydrogenase  NAD (GLUDxi), EC 1.4.1.4
   L-Glutamate + H2O + NAD+ => 2-Oxoglutarate + H+ + NADH + Ammonium  (cytosol)
   Genes: WP_028308663.1

5. Glutamate dehydrogenase (NADP) (GLUDy), EC 1.4.1.4
   L-Glutamate + H2O + NADP+ <=> 2-Oxoglutarate + H+ + NADPH + Ammonium  (cytosol)
   Genes: WP_028307716.1

6. Glutamate synthase  NADH2 (GLUSx), EC 1.4.1.14
   2-Oxoglutarate + L-Glutamine + H+ + NADH => 2 L-Glutamate + NAD+  (cytosol)
   Genes: WP_035269330.1 and WP_035270231.1 and WP_051534076.1 and WP_051534216.1 and WP_084295869.1

7. Glutamate synthase (NADPH) (GLUSy), EC 1.4.1.13
   2-Oxoglutarate + L-Glutamine + H+ + NADPH => 2 L-Glutamate + NADP+  (cytosol)
   Genes: WP_035268881.1 and WP_035269330.1